# Citrate cycle (TCA cycle) - Paraburkholderia aromaticivorans
KEGG pathway parb00020
Organism: Paraburkholderia aromaticivorans (Prokaryotes > Bacteria > Betaproteobacteria > Paraburkholderia)
The steps and any description are KEGG's general ones. This genome's genes are matched to them by orthology.
Class: Metabolism > Carbohydrate metabolism

[Citrate cycle (TCA cycle, Krebs cycle) (module M00009, complete in this genome)]
1) Acetyl-CoA + Oxaloacetate <=> Citrate. Citrate + CoA <=> Acetyl-CoA + H2O + Oxaloacetate (R00351, EC 2.3.3.1, 2.3.3.5). Catalysed by citrate synthase: CJU94_09050, CJU94_27700, gltA (CJU94_23490), gltA (CJU94_29205); 2-methylcitrate synthase: CJU94_32080, CJU94_29160.
2) Citrate <=> Isocitrate. Citrate <=> cis-Aconitate + H2O (R01325, EC 4.2.1.3). Catalysed by aconitate hydratase 2 / 2-methylisocitrate dehydratase: acnB (CJU94_35515); aconitate hydratase A / 2-methylisocitrate dehydratase: acnA (CJU94_29145). Then: Isocitrate <=> cis-Aconitate + H2O (R01900, EC 4.2.1.3). Catalysed by aconitate hydratase 2 / 2-methylisocitrate dehydratase: acnB; aconitate hydratase A / 2-methylisocitrate dehydratase: acnA. Alternatively: Citrate <=> Isocitrate (R01324, EC 4.2.1.3). Catalysed by aconitate hydratase 2 / 2-methylisocitrate dehydratase: acnB; aconitate hydratase A / 2-methylisocitrate dehydratase: acnA.
3) Isocitrate => 2-Oxoglutarate. Isocitrate + NADP+ <=> Oxalosuccinate + NADPH + H+ (R01899, EC 1.1.1.42). Catalysed by isocitrate dehydrogenase: CJU94_09130, CJU94_26875. Then: Oxalosuccinate <=> 2-Oxoglutarate + CO2 (R00268, EC 1.1.1.42). Catalysed by isocitrate dehydrogenase: CJU94_09130, CJU94_26875. Alternatively: Isocitrate + NADP+ <=> 2-Oxoglutarate + CO2 + NADPH + H+ (R00267, EC 1.1.1.42). Catalysed by isocitrate dehydrogenase: CJU94_09130, CJU94_26875. Alternatively: Isocitrate + NAD+ <=> 2-Oxoglutarate + CO2 + NADH + H+ (R00709, EC 1.1.1.41). Catalysed by isocitrate dehydrogenase (NAD+): CJU94_33220.
4) 2-Oxoglutarate + Enzyme N6-(lipoyl)lysine => [Dihydrolipoyllysine-residue succinyltransferase] S-succinyldihydrolipoyllysine. 2-Oxoglutarate + Thiamin diphosphate <=> 3-Carboxy-1-hydroxypropyl-ThPP + CO2 (R00621, EC 1.2.4.2). Catalysed by 2-oxoglutarate dehydrogenase E1 component: CJU94_16920, CJU94_01150. Then: 3-Carboxy-1-hydroxypropyl-ThPP + Enzyme N6-(lipoyl)lysine <=> [Dihydrolipoyllysine-residue succinyltransferase] S-succinyldihydrolipoyllysine + Thiamin diphosphate (R03316, EC 1.2.4.2). Catalysed by 2-oxoglutarate dehydrogenase E1 component: CJU94_16920, CJU94_01150. Alternatively: 2-Oxoglutarate + Enzyme N6-(lipoyl)lysine <=> [Dihydrolipoyllysine-residue succinyltransferase] S-succinyldihydrolipoyllysine + CO2 (R01700, EC 1.2.4.2). Catalysed by 2-oxoglutarate dehydrogenase E1 component: CJU94_16920, CJU94_01150.
5) [Dihydrolipoyllysine-residue succinyltransferase] S-succinyldihydrolipoyllysine <=> Succinyl-CoA + Enzyme N6-(dihydrolipoyl)lysine. Succinyl-CoA + Enzyme N6-(dihydrolipoyl)lysine <=> CoA + [Dihydrolipoyllysine-residue succinyltransferase] S-succinyldihydrolipoyllysine (R02570, EC 2.3.1.61). Catalysed by 2-oxoglutarate dehydrogenase E2 component (dihydrolipoamide succinyltransferase): CJU94_16915.
6) Enzyme N6-(dihydrolipoyl)lysine <=> Enzyme N6-(lipoyl)lysine. Enzyme N6-(dihydrolipoyl)lysine + NAD+ <=> Enzyme N6-(lipoyl)lysine + NADH + H+ (R07618, EC 1.8.1.4). Catalysed by dihydrolipoyl dehydrogenase: lpdA (CJU94_16910), lpdA (CJU94_12160), lpdA (CJU94_24700).
7) Succinyl-CoA <=> Succinate. ATP + Succinate + CoA <=> ADP + Orthophosphate + Succinyl-CoA (R00405, EC 6.2.1.5). Catalysed by succinyl-CoA synthetase alpha subunit: CJU94_08510; succinyl-CoA synthetase beta subunit: CJU94_08505. Alternatively: Succinyl-CoA + Acetate <=> Acetyl-CoA + Succinate (R10343, EC 2.8.3.18). Catalysed by succinyl-CoA:acetate CoA-transferase: CJU94_20410.
8) Succinate <=> Fumarate. Quinone + Succinate <=> Hydroquinone + Fumarate (R02164, EC 1.3.5.1). Catalysed by succinate dehydrogenase flavoprotein subunit: CJU94_29190; succinate dehydrogenase iron-sulfur subunit: sdhB (CJU94_29195); succinate dehydrogenase cytochrome b subunit: sdhC (CJU94_29180); succinate dehydrogenase membrane anchor subunit: sdhD (CJU94_29185).
9) Fumarate <=> (S)-Malate. (S)-Malate <=> Fumarate + H2O (R01082, EC 4.2.1.2). Catalysed by fumarate hydratase, class I: CJU94_18155; fumarate hydratase, class II: fumC (CJU94_10195).
10) (S)-Malate <=> Oxaloacetate. (S)-Malate + NAD+ <=> Oxaloacetate + NADH + H+ (R00342, EC 1.1.1.37). Catalysed by malate dehydrogenase: CJU94_29170.

[Pyruvate oxidation, pyruvate => acetyl-CoA (module M00307, complete in this genome)]
1) Pyruvate + Thiamin diphosphate => 2-(alpha-Hydroxyethyl)thiamine diphosphate. Pyruvate + Thiamin diphosphate <=> 2-(alpha-Hydroxyethyl)thiamine diphosphate + CO2 (R00014, EC 1.2.4.1). Catalysed by pyruvate dehydrogenase E1 component: aceE (CJU94_12150), CJU94_05330, CJU94_24750.
2) 2-(alpha-Hydroxyethyl)thiamine diphosphate + Enzyme N6-(lipoyl)lysine <=> [Dihydrolipoyllysine-residue acetyltransferase] S-acetyldihydrolipoyllysine + Thiamin diphosphate (R03270, EC 1.2.4.1). Catalysed by pyruvate dehydrogenase E1 component: aceE, CJU94_05330, CJU94_24750.
3) [Dihydrolipoyllysine-residue acetyltransferase] S-acetyldihydrolipoyllysine <=> Acetyl-CoA + Enzyme N6-(dihydrolipoyl)lysine. Acetyl-CoA + Enzyme N6-(dihydrolipoyl)lysine <=> CoA + [Dihydrolipoyllysine-residue acetyltransferase] S-acetyldihydrolipoyllysine (R02569, EC 2.3.1.12). Catalysed by pyruvate dehydrogenase E2 component (dihydrolipoyllysine-residue acetyltransferase): aceF (CJU94_12155), CJU94_27740, aceF (CJU94_24705).
* Alternative to steps 1-3: Pyruvate => Acetyl-CoA. Pyruvate + CoA + NAD+ <=> Acetyl-CoA + CO2 + NADH + H+ (R00209, EC 1.2.1.104). Catalysed by pyruvate dehydrogenase E1 component: aceE, CJU94_05330, CJU94_24750; dihydrolipoyl dehydrogenase: lpdA; pyruvate dehydrogenase E2 component (dihydrolipoyllysine-residue acetyltransferase): aceF, CJU94_27740.
4) Enzyme N6-(dihydrolipoyl)lysine <=> Enzyme N6-(lipoyl)lysine. Reaction R07618 (lpdA), as in step 6 of module M00009.

[Further reactions]
* Oxaloacetate => Phosphoenolpyruvate. GTP + Oxaloacetate <=> GDP + Phosphoenolpyruvate + CO2 (R00431, EC 4.1.1.32). Catalysed by phosphoenolpyruvate carboxykinase (GTP): CJU94_05000.
* Oxaloacetate => Phosphoenolpyruvate. ITP + Oxaloacetate <=> IDP + Phosphoenolpyruvate + CO2 (R00726, EC 4.1.1.32). Catalysed by phosphoenolpyruvate carboxykinase (GTP): CJU94_05000.

[Modules complete in this genome]
* Citrate cycle, first carbon oxidation, oxaloacetate => 2-oxoglutarate (M00010)
* Citrate cycle, second carbon oxidation, 2-oxoglutarate => oxaloacetate (M00011)
* Gluconeogenesis, oxaloacetate => fructose-6P (M00003)
* Citrate cycle (TCA cycle, Krebs cycle) (M00009)
* Pyruvate oxidation, pyruvate => acetyl-CoA (M00307)
* Methylcitrate cycle (M00982)
